# p53 signaling pathway - Gorilla gorilla gorilla (western lowland gorilla)
KEGG pathway ggo04115
Organism: Gorilla gorilla gorilla (western lowland gorilla) (Eukaryotes > Animals > Mammals > Primates)
Derived from the reference map by orthology, which does not show that the pathway is active here.
Class: Cellular Processes > Cell growth and death

p53 activation is induced by a number of stress signals, including DNA damage, oxidative stress and activated oncogenes. The p53 protein is employed as a transcriptional activator of p53-regulated genes. This results in three major outputs; cell cycle arrest, cellular senescence or apoptosis. Other p53-regulated gene functions communicate with adjacent cells, repair the damaged DNA or set up positive and negative feedback loops that enhance or attenuate the functions of the p53 protein and integrate these stress responses with other signal transduction pathways.

## Interactions and regulation (reference wiring, genes placed by orthology)
* ATM activates CHEK2 and TP53 by phosphorylation.
* CHEK2 activates TP53 by phosphorylation.
* TP53 activates MDM2.
* TP53 induces expression of CDKN1A, SFN, RPRM, GADD45G/GADD45B/GADD45A, GTSE1, FAS, PIDD1, TNFRSF10B/TNFRSF10A, BAX, 101152154 [PMAIP1], TP53I3/EI24/115931433 [EI24], PERP, ZMAT3, SIAH1/101138854 [SIAH1], IGFBP3, SERPINE1, ADGRB1, CD82, THBS1, SERPINB5, DDB2, RRM2/RRM2B, SESN1/SESN3/SESN2, PTEN/134756931 [PTEN], TSC2, STEAP3, MDM2, COP1, RCHY1, CCNG1/CCNG2, PPM1D, TP73, SIVA1, AIFM2 and ZNF385A.
* SFN inhibits the complex of CDK1 + CCNB1/CCNB2.
* CDKN1A inhibits the complex of CDK4/CDK6 + CCND1 group (CCND1, CCND2, CCND3, 101144860 [CCND1]) and the complex of CDK2 + CCNE1/CCNE2.
* GADD45G/GADD45B/GADD45A inhibits the complex of CDK1 + CCNB1/CCNB2.
* TNFRSF10B/TNFRSF10A acts indirectly on CASP8.
* CASP8 activates CASP3.
* SIVA1 inhibits BCL2L1 and BCL2.
* BCL2 inhibits BAX.
* BCL2L1 inhibits BAX.
* SIAH1/101138854 [SIAH1] acts indirectly on CYCS group (CYCS, 101129170 [CYC], 101146129 [CYC], 101152462 [CYC], 109023149 [CYC], 109025909 [CYC], 109027916 [CYC], 115932158 [CYC], 115933428 [CYC], 129524120 [CYC], 129526136 [CYC], 129526436 [CYC], 129527250 [CYC]).
* CYCS group activates CASP9.
* CASP9 activates CASP3.
* IGFBP3 inhibits IGF1.
* ATR activates CHEK1 and TP53 by phosphorylation.
* CHEK1 activates TP53 by phosphorylation.
* CDKN2A inhibits MDM2.
* BBC3 induces expression of TP53 and TP53AIP1.
* TP53AIP1 acts indirectly on CYCS group.
* BID acts indirectly on CYCS group.
* APAF1 activates CASP9.
* MDM4 activates MDM2.
* MDM4 inhibits TP53.
* PPP1R13L inhibits TP53.

## Genes
* ATM (101123696): serine-protein kinase ATM isoform X1 [K04728; EC 2.7.11.1]
* CCNB1 (101123850): G2/mitotic-specific cyclin-B1 [K05868]
* CCNG1 (101123855): cyclin-G1 [K10145]
* CHEK2 (101124618): serine/threonine-protein kinase Chk2 isoform X3 [K06641; EC 2.7.11.1]
* COP1 (101124773): E3 ubiquitin-protein ligase COP1 isoform X1 [K10143; EC 2.3.2.27]
* SESN1 (101124847): sestrin-1 isoform X3 [K10141]
* BBC3 (101125453): bcl-2-binding component 3 isoform X3 [K10132]
* SIVA1 (101125787): apoptosis regulatory protein Siva isoform X1 [K22744]
* CDKN1A (101126640): cyclin-dependent kinase inhibitor 1 isoform X1 [K06625]
* CASP3 (101126742): caspase-3 isoform X1 [K02187; EC 3.4.22.56]
* DDB2 (101128036): DNA damage-binding protein 2 isoform X1 [K10140]
* RRM2 (101128993): ribonucleoside-diphosphate reductase subunit M2 [K10808; EC 1.17.4.1]
* 101129170: cytochrome c-like [K08738]
* IGFBP3 (101129439): insulin-like growth factor-binding protein 3 [K10138]
* MDM2 (101129964): E3 ubiquitin-protein ligase Mdm2 isoform X1 [K06643; EC 2.3.2.27]
* CASP9 (101130414): caspase-9 isoform X1 [K04399; EC 3.4.22.62]
* CCND1 (101130447): G1/S-specific cyclin-D1 [K04503]
* CCND3 (101130628): G1/S-specific cyclin-D3 isoform X1 [K10152]
* CDK1 (101131389): cyclin-dependent kinase 1 [K02087; EC 2.7.11.22, 2.7.11.23]
* GADD45G (101131508): growth arrest and DNA damage-inducible protein GADD45 gamma [K04402]
* CD82 (101131522): CD82 antigen [K06509]
* CCNG2 (101131799): cyclin-G2 isoform X1 [K10146]
* SFN (101131973): 14-3-3 protein sigma [K06644]
* CHEK1 (101131993): serine/threonine-protein kinase Chk1 isoform X1 [K02216; EC 2.7.11.1]
* RRM2B (101133309): LOW QUALITY PROTEIN: ribonucleoside-diphosphate reductase subunit M2 [K10808; EC 1.17.4.1]
* TP53 (101133524): cellular tumor antigen p53 isoform X3 [K04451]
* MDM4 (101133824): protein Mdm4 isoform X1 [K10127]
* EI24 (101134279): etoposide-induced protein 2.4 homolog isoform X3 [K10134]
* CCNE1 (101134470): G1/S-specific cyclin-E1 isoform X1 [K06626]
* CDK2 (101134769): cyclin-dependent kinase 2 [K02206; EC 2.7.11.22]
* CYCS (101135431): cytochrome c [K08738]
* THBS1 (101135507): thrombospondin-1 [K16857]
* AIFM2 (101135688): ferroptosis suppressor protein 1 [K22745]
* APAF1 (101135722): apoptotic protease-activating factor 1 isoform X1 [K02084]
* BCL2 (101136123): apoptosis regulator Bcl-2 [K02161]
* SERPINB5 (101137835): serpin B5 [K10139]
* TSC2 (101137934): tuberin isoform X1 [K07207]
* TP73 (101138252): uncharacterized protein LOC101138252 [K10148]
* 101138854: E3 ubiquitin-protein ligase SIAH1-like [K04506; EC 2.3.2.27]
* CASP8 (101138898): caspase-8 isoform X1 [K04398; EC 3.4.22.61]
* CCND2 (101139749): G1/S-specific cyclin-D2 [K10151]
* TP53I3 (101140085): quinone oxidoreductase PIG3 isoform X1 [K10133; EC 1.6.5.5]
* GADD45B (101140270): growth arrest and DNA damage-inducible protein GADD45 beta [K04402]
* ADGRB1 (101140934): adhesion G protein-coupled receptor B1 isoform X1 [K04596]
* TNFRSF10B (101141415): tumor necrosis factor receptor superfamily member 10B [K04722]
* SESN3 (101141452): sestrin-3 isoform X2 [K10141]
* BCL2L1 (101142025): bcl-2-like protein 1 isoform X1 [K04570]
* BID (101142032): BH3-interacting domain death agonist [K04726]
* RCHY1 (101142111): RING finger and CHY zinc finger domain-containing protein 1 isoform X1 [K10144; EC 2.3.2.27]
* PIDD1 (101143160): p53-induced death domain-containing protein 1 isoform X3 [K10130]
* ZMAT3 (101143199): zinc finger matrin-type protein 3 isoform X2 [K10137]
* ZNF385A (101143801): zinc finger protein 385A isoform X1 [K26543]
* RPRM (101144525): protein reprimo [K10128]
* 101144860: G1/S-specific cyclin-D1 [K04503]
* CDKN2A (101145463): cyclin-dependent kinase inhibitor 2A isoform X1 [K06621]
* CCNB2 (101145779): G2/mitotic-specific cyclin-B2 [K21770]
* 101146129: cytochrome c [K08738]
* TNFRSF10A (101146659): tumor necrosis factor receptor superfamily member 10A [K04722]
* GADD45A (101146783): growth arrest and DNA damage-inducible protein GADD45 alpha [K04402]
* CDK4 (101147065): cyclin-dependent kinase 4 [K02089; EC 2.7.11.22]
* PTEN (101147526): phosphatidylinositol 3,4,5-trisphosphate 3-phosphatase and dual-specificity protein phosphatase PTEN isoform X1 [K01110; EC 3.1.3.16, 3.1.3.48, 3.1.3.67]
* SESN2 (101148099): sestrin-2 isoform X1 [K20394]
* ATR (101148147): serine/threonine-protein kinase ATR [K06640; EC 2.7.11.1]
* GTSE1 (101148205): G2 and S phase-expressed protein 1 isoform X1 [K10129]
* SIAH1 (101149013): E3 ubiquitin-protein ligase SIAH1 isoform X1 [K04506; EC 2.3.2.27]
* SERPINE1 (101149162): plasminogen activator inhibitor 1 [K03982]
* TP53AIP1 (101151027): p53-regulated apoptosis-inducing protein 1 [K13773]
* PERP (101151684): p53 apoptosis effector related to PMP-22 [K10136]
* 101152154: phorbol-12-myristate-13-acetate-induced protein 1 [K10131]
* STEAP3 (101152221): metalloreductase STEAP3 isoform X1 [K10142; EC 1.16.1.-]
* FAS (101152441): tumor necrosis factor receptor superfamily member 6 isoform X3 [K04390]
* 101152462: cytochrome c-like [K08738]
* BAX (101152769): apoptosis regulator BAX isoform X3 [K02159]
* PPM1D (101153109): protein phosphatase 1D [K10147; EC 3.1.3.16]
* CCNE2 (101153263): G1/S-specific cyclin-E2 [K06626]
* GORAB (101154256): RAB6-interacting golgin isoform X1 [K19748]
* IGF1 (101154397): insulin-like growth factor I isoform X4 [K05459]
* CDK6 (109023121): cyclin-dependent kinase 6 [K02091; EC 2.7.11.22]
* 109023149: cytochrome c [K08738]
* PPP1R13L (109025064): RelA-associated inhibitor isoform X1 [K27356]
* 109025909: cytochrome c [K08738]
* 109027916: cytochrome c-like [K08738]
* 115931433: etoposide-induced 2.4 mRNA [K10134]
* 115932158: cytochrome c-like [K08738]
* 115933428: cytochrome c [K08738]
* 129524120: cytochrome c [K08738]
* 129526136: cytochrome c [K08738]
* 129526436: cytochrome c [K08738]
* 129527250: cytochrome c [K08738]
* 134756931: LOW QUALITY PROTEIN: phosphatidylinositol 3,4,5-trisphosphate 3-phosphatase and dual-specificity protein phosphatase PTEN-like [K01110; EC 3.1.3.16, 3.1.3.48, 3.1.3.67]

## Related pathways
* Cell cycle; Apoptosis; Cellular senescence
